NAD(+) biosynthesis in Ancrocorticia populi

Class: Cofactor biosynthesis. Proteins placed by automatic annotation (unreviewed entries).

Sub-pathway: nicotinate D-ribonucleotide from nicotinate
Step 1 of 1: nicotinate phosphoribosyltransferase (EC 6.3.4.21). Genes: DD236_04570 (A0A2V1KFW3)
  5-phospho-alpha-D-ribose 1-diphosphate + nicotinate + ATP + H2O = nicotinate beta-D-ribonucleotide + ADP + phosphate + diphosphate [RHEA:36163]

Sub-pathway: deamido-NAD(+) from nicotinate D-ribonucleotide
Step 1 of 1: nicotinate-nucleotide adenylyltransferase (EC 2.7.7.18). Genes: nadD (DD236_04940, A0A2V1K8C6)
  nicotinate beta-D-ribonucleotide + ATP + H(+) = deamido-NAD(+) + diphosphate [RHEA:22860]

Sub-pathway: NAD(+) from deamido-NAD(+) (L-Gln route)
Step 1 of 1: NAD(+) synthase (glutamine-hydrolyzing) (EC 6.3.5.1). Genes: nadE (DD236_03820, A0A2V1KAN9)
  deamido-NAD(+) + L-glutamine + ATP + H2O = L-glutamate + AMP + diphosphate + NAD(+) + H(+) [RHEA:24384]
